L-phenylalanine degradation in Halomonas eurihalina

Class: Amino-acid degradation. Proteins placed by automatic annotation (unreviewed entries).

Sub-pathway: acetoacetate and fumarate from L-phenylalanine
Step 1 of 6: phenylalanine 4-monooxygenase (EC 1.14.16.1). Genes: FZZ93_00545 (A0A5D9DBB2)
  (6R)-L-erythro-5,6,7,8-tetrahydrobiopterin + L-phenylalanine + O2 = (4aS,6R)-4a-hydroxy-L-erythro-5,6,7,8-tetrahydrobiopterin + L-tyrosine [RHEA:20273]
Step 4 of 6: homogentisate 1,2-dioxygenase (EC 1.13.11.5). Genes: hmgA (FZZ93_12520, A0A5D9CW86)
  homogentisate + O2 = 4-maleylacetoacetate + H(+) [RHEA:15449]
